One subsystem of EMBL GEMs Demequina globuliformis NBRC 106266, a genome-scale metabolic model of Demequina globuliformis NBRC 106266: 10 reactions and 11 genes.
The model file names no subsystems; reactions are grouped by the subsystem or pathway that their identifiers have in BiGG, VMH, KEGG or MetaCyc, so a group may be only a fragment of its pathway.

1. Phosphoribosylpyrophosphate synthetase, EC 2.7.6.1
   ATP + Alpha-D-Ribose 5-phosphate ⇌ AMP + H+ + 5-Phospho-alpha-D-ribose 1-diphosphate  (cytosol)
   Genes: WP_062077972.1

2. ATP phosphoribosyltransferase, EC 2.4.2.17
   ATP + 5-Phospho-alpha-D-ribose 1-diphosphate → Diphosphate + 1-(5-Phosphoribosyl)-ATP  (cytosol)
   Genes: WP_062078845.1

3. Phosphoribosyl-ATP pyrophosphatase, EC 3.6.1.31
   H2O + 1-(5-Phosphoribosyl)-ATP → H+ + Diphosphate + 1-(5-Phosphoribosyl)-AMP  (cytosol)
   Genes: WP_062078846.1

4. Phosphoribosyl-AMP cyclohydrolase, EC 3.5.4.19
   H2O + 1-(5-Phosphoribosyl)-AMP → 1-(5-Phosphoribosyl)-5-[(5-phosphoribosylamino)methylideneamino]imidazole-4-carboxamide  (cytosol)
   Genes: WP_062078658.1

5. 1-(5-phosphoribosyl)-5-[(5-phosphoribosylamino)methylideneamino)imidazole-4-carboxamide isomerase, EC 5.3.1.16
   1-(5-Phosphoribosyl)-5-[(5-phosphoribosylamino)methylideneamino]imidazole-4-carboxamide ⇌ 5-[(5-phospho-1-deoxyribulos-1-ylamino)methylideneamino]-1-(5-phosphoribosyl)imidazole-4-carboxamide  (cytosol)
   Genes: WP_062076409.1

6. Imidazole-glycerol-3-phosphate synthase, EC 4.1.3.-
   L-Glutamine + 5-[(5-phospho-1-deoxyribulos-1-ylamino)methylideneamino]-1-(5-phosphoribosyl)imidazole-4-carboxamide → 5-Amino-1-(5-Phospho-D-ribosyl)imidazole-4-carboxamide + D-erythro-1-(Imidazol-4-yl)glycerol 3-phosphate + L-Glutamate + H+  (cytosol)
   Genes: WP_062078652.1

7. Imidazoleglycerol-phosphate dehydratase, EC 4.2.1.19
   D-erythro-1-(Imidazol-4-yl)glycerol 3-phosphate → H2O + 3-(Imidazol-4-yl)-2-oxopropyl phosphate  (cytosol)
   Genes: WP_062076415.1

8. Histidinol-phosphate transaminase, EC 2.6.1.9
   L-Glutamate + 3-(Imidazol-4-yl)-2-oxopropyl phosphate → 2-Oxoglutarate + L-Histidinol phosphate  (cytosol)
   Genes: WP_062076416.1 or WP_062077153.1

9. Histidinol-phosphatase, EC 3.1.3.15
   H2O + L-Histidinol phosphate → L-Histidinol + Phosphate  (cytosol)
   Genes: WP_062078110.1

10. Histidinol dehydrogenase, EC 1.1.1.23
   H2O + L-Histidinol + 2 NAD+ → 3 H+ + L-Histidine + 2 NADH  (cytosol)
   Genes: WP_062078238.1

Genes: WP_062078845.1, WP_062078238.1, WP_062078110.1, WP_062076416.1, WP_062077153.1, WP_062078652.1, WP_062076415.1, WP_062078658.1, WP_062078846.1, WP_062076409.1, WP_062077972.1

Subsystem: Histidine metabolism